Organism: Aquabacterium commune. Proteins placed by automatic annotation (unreviewed entries).

Member: apolipoprotein N-acyltransferase (EC 2.3.1.269). Genes: lnt (EV672_103226, A0A4R6REZ9)
  N-terminal S-1,2-diacyl-sn-glyceryl-L-cysteinyl-[lipoprotein] + a glycerophospholipid = N-acyl-S-1,2-diacyl-sn-glyceryl-L-cysteinyl-[lipoprotein] + a 2-acyl-sn-glycero-3-phospholipid + H(+) [RHEA:48228]

Pathway: lipoprotein biosynthesis (N-acyl transfer) (protein modification) in Aquabacterium commune.
